One subsystem of Path2Models BMID000000141799, a genome-scale metabolic model of Pan troglodytes: 37 reactions and 39 genes.
The model assigns no subsystems; reactions are grouped by the KEGG pathway of their KEGG reaction, so a group may be only a fragment of its pathway. Arrows are two-way because the pipeline did not curate directions.

1. S-Adenosyl-L-methionine:guanidinoacetate N-methyltransferase, EC 2.1.1.2
   H(+) + S-adenosyl-L-homocysteine + creatine zwitterion <=> S-adenosyl-L-methionine + guanidinoacetic acid zwitterion  (intracellular)
   Genes: GAMT
   KEGG R01883

2. S-Adenosyl-L-methionine:glycine N-methyltransferase, EC 2.1.1.156, 2.1.1.162, 2.1.1.20
   H(+) + S-adenosyl-L-homocysteine + sarcosine <=> S-adenosyl-L-methionine + glycine  (intracellular)
   Genes: GNMT
   KEGG R00367

3. L-Serine:glyoxylate aminotransferase, EC 2.6.1.45
   L-serine + glyoxylate <=> glycine + 3-hydroxypyruvate  (intracellular)
   Genes: AGXT
   KEGG R00588

4. L-Arginine:glycine amidinotransferase, EC 2.1.4.1
   L-ornithinium(1+) + guanidinoacetic acid zwitterion <=> glycine + L-argininium(1+)  (intracellular)
   Genes: GATM
   KEGG R00565

5. sarcosine:oxygen oxidoreductase (demethylating), EC 1.5.3.1
   H2O + sarcosine + dioxygen <=> hydrogen peroxide + glycine + formaldehyde  (intracellular)
   Genes: PIPOX or SARDH
   KEGG R00610

6. N,N-dimethylglycine:electron-transfer flavoprotein oxidoreductase (demethylating), EC 1.5.8.4
   H2O + Electron-transferring flavoprotein + N,N-dimethylglycine zwitterion <=> a reduced electron-transfer flavoprotein + sarcosine + formaldehyde  (intracellular)
   Genes: DMGDH
   KEGG R01565

7. sarcosine:electron-transfer flavoprotein oxidoreductase (demethylating), EC 1.5.8.3
   H2O + Electron-transferring flavoprotein + sarcosine <=> a reduced electron-transfer flavoprotein + glycine + formaldehyde  (intracellular)
   Genes: SARDH or PIPOX
   KEGG R00611

8. 5,10-Methylenetetrahydrofolate:glycine hydroxymethyltransferase, EC 2.1.2.1
   (6R)-5,10-methylenetetrahydrofolate + H2O + glycine <=> L-serine + (6S)-5,6,7,8-tetrahydrofolate  (intracellular)
   Genes: SHMT2 or SHMT1 or AMT
   KEGG R00945

9. serine racemase, EC 5.1.1.10, 5.1.1.18
   L-serine <=> D-serine zwitterion  (intracellular)
   Genes: SRR
   KEGG R00589

10. L-Serine:pyruvate aminotransferase, EC 2.6.1.51
   pyruvate + L-serine <=> L-alanine zwitterion + 3-hydroxypyruvate  (intracellular)
   Genes: AGXT
   KEGG R00585

11. D-Glycerate:NAD+ 2-oxidoreductase, EC 1.1.1.26, 1.1.1.29, 1.1.1.79, 1.1.1.81
   H(+) + NADH(2-) + 3-hydroxypyruvate <=> D-glycerate + NAD(+)  (intracellular)
   Genes: GRHPR
   KEGG R01388

12. ATP:(R)-glycerate 3-phosphotransferase, EC 2.7.1.31
   H(+) + 3-phospho-D-glycerate + ADP <=> D-glycerate + ATP  (intracellular)
   Genes: GLYCTK
   KEGG R01514

13. D-Glycerate:NADP+ 2-oxidoreductase, EC 1.1.1.79, 1.1.1.81, 1.1.1.92
   H(+) + 3-hydroxypyruvate + NADPH <=> D-glycerate + NADP(+)  (intracellular)
   Genes: GRHPR
   KEGG R01392

14. p-Cumic alcohol:NADP+ oxidoreductase, EC 1.2.1.8
   H2O + betaine aldehyde + NADP(+) <=> 2 H(+) + betaine + NADPH  (intracellular)
   Genes: ALDH7A1
   KEGG R02566

15. p-cumic alcohol:NAD+ oxidoreductase, EC 1.2.1.3, 1.2.1.8
   H2O + betaine aldehyde + NAD(+) <=> 2 H(+) + NADH(2-) + betaine  (intracellular)
   Genes: ALDH7A1
   KEGG R02565

16. Trimethylaminoacetate:L-homosysteine S-methyltransferase, EC 2.1.1.5
   homocysteine zwitterion + betaine <=> N,N-dimethylglycine zwitterion + L-methionine zwitterion  (intracellular)
   Genes: BHMT or MTR
   KEGG R02821

17. 3-Phospho-D-glycerate:NAD+ 2-oxidoreductase, EC 1.1.1.95
   H(+) + NADH(2-) + 3-phospho-hydroxypyruvate <=> 3-phospho-D-glycerate + NAD(+)  (intracellular)
   Genes: PHGDH
   KEGG R01513

18. 2-Phospho-D-glycerate 2,3-phosphomutase, EC 5.4.2.1, 5.4.2.4
   3-phospho-D-glycerate <=> 2-phospho-D-glycerate  (intracellular)
   Genes: PGAM1 or BPGM or PGAM4 or PGAM2
   KEGG R01518

19. L-threonine:NAD+ oxidoreductase, EC 1.1.1.103
   2 H(+) + NADH(2-) + L-2-amino-3-oxobutanoate <=> L-threonine zwitterion + NAD(+)  (intracellular)
   Genes: TDH
   KEGG R01465

20. dihydrolipoylprotein:NAD+ oxidoreductase, EC 1.8.1.4
   H(+) + NADH(2-) + lipoylprotein <=> dihydrolipoylprotein + NAD(+)  (intracellular)
   Genes: DLD
   KEGG R03815

21. S-aminomethyldihydrolipoylprotein:(6S)-tetrahydrofolate aminomethyltransferase (ammonia-forming), EC 2.1.2.10
   NH4(+) + dihydrolipoylprotein + (6R)-5,10-methylenetetrahydrofolate <=> (6S)-5,6,7,8-tetrahydrofolate + S(8)-aminomethyldihydrolipoylprotein  (intracellular)
   Genes: AMT or SHMT2 or SHMT1
   KEGG R04125

22. glycine:lipoylprotein oxidoreductase (decarboxylating and acceptor-aminomethylating), EC 1.4.4.2
   CO(2) + S(8)-aminomethyldihydrolipoylprotein <=> glycine + lipoylprotein  (intracellular)
   Genes: GLDC
   KEGG R03425

23. glycine:oxygen oxidoreductase (deaminating), EC 1.4.3.19, 1.4.3.3
   H2O + glycine + dioxygen <=> NH4(+) + hydrogen peroxide + glyoxylate  (intracellular)
   Genes: DAO or AGXT or AGXT2
   KEGG R00366

24. Glycine:2-oxoglutarate aminotransferase, EC 2.6.1.4, 2.6.1.44
   2-oxoglutarate + glycine <=> glyoxylate + L-glutamate  (intracellular)
   Genes: AGXT or AGXT2 or DAO
   KEGG R00372

25. 3-Phosphoserine:2-oxoglutarate aminotransferase, EC 2.6.1.52
   2-oxoglutarate + O-phospho-L-serine <=> 3-phospho-hydroxypyruvate + L-glutamate  (intracellular)
   Genes: PSAT1
   KEGG R04173

26. Glycine:ferricytochrome-c oxidoreductase (deaminating), EC 1.4.2.1
   H2O + 2 ferricytochrome c + glycine <=> 2 H(+) + NH4(+) + 2 ferrocytochrome c + glyoxylate  (intracellular)
   Genes: AGXT or AGXT2 or DAO
   KEGG R00364

27. L-cystathionine cysteine-lyase (deaminating; 2-oxobutanoate-forming), EC 4.4.1.1
   H2O + L-cystathionine dizwitterion <=> NH4(+) + 2-oxobutanoate + L-cysteine zwitterion  (intracellular)
   Genes: CTH
   KEGG R01001

28. L-serine hydro-lyase (adding hydrogen sulfide, L-cysteine-forming), EC 4.2.1.22, 4.4.1.1
   H2O + L-cysteine zwitterion <=> H(+) + L-serine + hydrogen sulfide  (intracellular)
   Genes: CBS
   KEGG R00891

29. L-serine hydro-lyase (adding homocysteine; L-cystathionine-forming), EC 4.2.1.22
   H2O + L-cystathionine dizwitterion <=> homocysteine zwitterion + L-serine  (intracellular)
   Genes: CBS
   KEGG R01290

30. O-phospho-L-serine phosphohydrolase, EC 3.1.3.2, 3.1.3.26, 3.1.3.3, 3.1.3.8
   H2O + O-phospho-L-serine <=> L-serine + phosphate  (intracellular)
   Genes: PSPH
   KEGG R00582

31. L-serine ammonia-lyase, EC 4.2.1.13, 4.3.1.15, 4.3.1.17, 4.3.1.19
   NH4(+) + pyruvate <=> L-serine  (intracellular)
   Genes: SDS
   KEGG R00220

32. aminoacetone:oxygen oxidoreductase(deaminating), EC 1.4.3.21, 1.4.3.4
   NH4(+) + hydrogen peroxide + methylglyoxal <=> ammonioacetone + H2O + dioxygen  (intracellular)
   Genes: MAOB or MAOA or MAOA or AOC2 or AOC3 or AOC3
   KEGG R02529

33. Acetyl-CoA:glycine C-acetyltransferase, EC 2.3.1.29, 2.3.1.37
   H(+) + CoA + L-2-amino-3-oxobutanoate <=> acetyl-CoA(4-) + glycine  (intracellular)
   Genes: GCAT
   KEGG R00371

34. succinyl-CoA:glycine C-succinyltransferase (decarboxylating), EC 2.3.1.37
   H(+) + glycine + succinyl-CoA(5-) <=> CoA + CO(2) + 5-aminolevulinate  (intracellular)
   Genes: ALAS1 or ALAS2
   KEGG R00830

35. R08557, EC 1.1.1.-, 1.1.1.1, 1.1.99.1
   H(+) + NADH(2-) + betaine aldehyde <=> NAD(+) + choline  (intracellular)
   Genes: CHDH
   KEGG R08557

36. choline:acceptor 1-oxidoreductase, EC 1.1.99.1
   choline + an oxidized electron acceptor <=> AH2 + betaine aldehyde  (intracellular)
   Genes: CHDH
   KEGG R01025

37. R08558, EC 1.1.1.-, 1.1.1.1
   H(+) + betaine aldehyde + NADPH <=> NADP(+) + choline  (intracellular)
   Genes: CHDH
   KEGG R08558

Genes: PGAM1, BPGM, PGAM4, PGAM2, SRR, CHDH, ALDH7A1, GLYCTK, BHMT, MTR, AGXT, GAMT, PHGDH, DMGDH, CBS, CTH, GATM, PSAT1, PIPOX, SARDH, PSPH, SHMT2, SHMT1, AMT, DAO, AGXT2, TDH, GCAT, SDS, GLDC, ALAS1, ALAS2, MAOB, MAOA, AOC2, AOC3, GRHPR, DLD, GNMT

Subsystem: Glycine, serine and threonine metabolism